Betaine biosynthesis via choline pathway in Cudoniella acicularis

Class: Amine and polyamine biosynthesis. Proteins placed by automatic annotation (unreviewed entries).

Sub-pathway: betaine aldehyde from choline (monooxygenase route)
Step 1 of 1: choline monooxygenase (EC 1.14.15.7). Genes: G7Y89_g12931 (A0A8H4RAL1)
  choline + 2 reduced [2Fe-2S]-[ferredoxin] + O2 + 2 H(+) = betaine aldehyde hydrate + 2 oxidized [2Fe-2S]-[ferredoxin] + H2O [RHEA:17769]
